MapMan bin: Coenzyme metabolism > tetrapyrrol biosynthesis > protoporphyrin IX formation > coproporphyrinogen III oxidase activities > oxygen-independent coproporphyrinogen III oxidase (HemN)
Species: Medicago truncatula
Database: MapMan bin assignment (PLAZA 5.0)
Identifier: 7.12.4.2.2
Parent bin: Coenzyme metabolism > tetrapyrrol biosynthesis > protoporphyrin IX formation > coproporphyrinogen III oxidase activities

Genes assigned to this bin (1):
- Medtr3g075110
